L-cysteine biosynthesis in Saccharopolyspora phatthalungensis

Class: Amino-acid biosynthesis. Proteins placed by automatic annotation (unreviewed entries).

Sub-pathway: L-cysteine from L-homocysteine and L-serine
Step 1 of 2: cystathionine beta-synthase (EC 4.2.1.22). Genes: BJ970_001029 (A0A840Q556)
  L-homocysteine + L-serine = L,L-cystathionine + H2O [RHEA:10112]
